Regulon: Bostr.2902s0023 targets
Species: Boechera stricta
Database: PlantRegMap
Method: promoter scan with the factor's binding motif, no further support

Genes with the motif in their promoter (160):
Bostr.6192s0017, Bostr.19424s0364, Bostr.3288s0033, Bostr.19424s0393, Bostr.13175s0043, Bostr.19424s0783, Bostr.20903s0050, Bostr.18473s0235, Bostr.25219s0443, Bostr.11793s0026, Bostr.7867s1461, Bostr.10089s0030, Bostr.21942s0010, Bostr.0556s0176, Bostr.19427s0001, Bostr.22252s0027, Bostr.7867s1043, Bostr.29827s0050, Bostr.2021s0024, Bostr.3148s0143, Bostr.3640s0014, Bostr.18351s0032, Bostr.2570s0025, Bostr.13158s0345, Bostr.15774s0213,
Bostr.15697s0144, Bostr.20055s0080, Bostr.13129s0230, Bostr.13129s0391, Bostr.12659s0305, Bostr.1774s0017, Bostr.7128s0473, Bostr.13129s0193, Bostr.7867s0309, Bostr.0568s0330, Bostr.0556s0106, Bostr.19424s0392, Bostr.26527s0433, Bostr.10089s0013, Bostr.27991s0062, Bostr.24513s0149, Bostr.21942s0016, Bostr.7128s0078, Bostr.0568s0445, Bostr.7128s0290, Bostr.0568s0392, Bostr.2902s0268, Bostr.10040s0068, Bostr.19424s0082, Bostr.10199s0097,
Bostr.9686s0004, Bostr.23794s0356, Bostr.10199s0096, Bostr.20129s0049, Bostr.10273s0246, Bostr.15774s0003, Bostr.7867s1423, Bostr.7903s0045, Bostr.26028s0002, Bostr.5325s0139, Bostr.21738s0001, Bostr.7128s0600, Bostr.21942s0008, Bostr.20055s0081, Bostr.0568s0329, Bostr.7128s0628, Bostr.0568s0137, Bostr.23794s0707, Bostr.25993s0289, Bostr.10273s0440, Bostr.7867s0134, Bostr.7867s1075, Bostr.0568s0372, Bostr.0556s0729, Bostr.7867s1232,
Bostr.18351s0403, Bostr.12659s0213, Bostr.10689s0118, Bostr.12302s0093, Bostr.26527s0436, Bostr.8705s0014, Bostr.7200s0172, Bostr.1460s0042, Bostr.25993s0110, Bostr.2570s0339, Bostr.7128s0184, Bostr.23794s0442, Bostr.22252s0180, Bostr.10040s0258, Bostr.19424s0101, Bostr.7128s0461, Bostr.2618s0011, Bostr.12659s0241, Bostr.30275s0130, Bostr.9638s0009, Bostr.20129s0213, Bostr.19427s0028, Bostr.0597s0143, Bostr.24513s0079, Bostr.0568s0033,
Bostr.2570s0299, Bostr.0124s0134, Bostr.2902s0126, Bostr.5022s0022, Bostr.23327s0001, Bostr.26959s0424, Bostr.19424s0367, Bostr.0568s0025, Bostr.19424s0928, Bostr.15774s0121, Bostr.10689s0134, Bostr.20129s0326, Bostr.2618s0001, Bostr.10273s0205, Bostr.1460s0216, Bostr.11793s0025, Bostr.10273s0206, Bostr.29827s0229, Bostr.30057s0006, Bostr.23794s0020, Bostr.0568s0395, Bostr.2983s0209, Bostr.18473s0342, Bostr.26675s0194, Bostr.5325s0081,
Bostr.26959s0437, Bostr.15774s0001, Bostr.7903s0074, Bostr.25993s0362, Bostr.23794s0021, Bostr.20129s0290, Bostr.18351s0194, Bostr.0556s0027, Bostr.3288s0093, Bostr.9638s0022, Bostr.25219s0136, Bostr.7128s0077, Bostr.12645s0037, Bostr.25993s0086, Bostr.25993s0100, Bostr.10273s0140, Bostr.26959s0391, Bostr.0556s0296, Bostr.10199s0165, Bostr.19424s0105, Bostr.0597s0040, Bostr.2618s0065, Bostr.29044s0115, Bostr.20055s0020, Bostr.20129s0417,
Bostr.7200s0136, Bostr.7867s1073, Bostr.0697s0145, Bostr.26959s0057, Bostr.20129s0327, Bostr.7867s0912, Bostr.14018s0001, Bostr.14547s0015, Bostr.1460s0161, Bostr.0697s0037
